Pentose phosphate pathway in Patagioenas fasciata monilis

Class: Carbohydrate degradation. Proteins placed by automatic annotation (unreviewed entries).

Sub-pathway: D-glyceraldehyde 3-phosphate and beta-D-fructose 6-phosphate from D-ribose 5-phosphate and D-xylulose 5-phosphate (non-oxidative stage)
Step 2 of 3: transaldolase (EC 2.2.1.2). Genes: TALDO1 (AV530_013539, A0A1V4JPR4)
  D-sedoheptulose 7-phosphate + D-glyceraldehyde 3-phosphate = D-erythrose 4-phosphate + beta-D-fructose 6-phosphate [RHEA:17053]

Sub-pathway: D-ribulose 5-phosphate from D-glucose 6-phosphate (oxidative stage)
Step 2 of 3: 6-phosphogluconolactonase (EC 3.1.1.31); glucose-6-phosphate dehydrogenase (NADP(+)) (EC 1.1.1.49); glucose-6-phosphate dehydrogenase [NAD(P)(+)] (EC 1.1.1.363); glucose 1-dehydrogenase [NAD(P)(+)] (EC 1.1.1.47). Genes: H6PD (AV530_011305, A0A1V4KNY2)
  6-phospho-D-glucono-1,5-lactone + H2O = 6-phospho-D-gluconate + H(+) [RHEA:12556]
  D-glucose 6-phosphate + NADP(+) = 6-phospho-D-glucono-1,5-lactone + NADPH + H(+) [RHEA:15841]
  D-glucose 6-phosphate + NAD(+) = 6-phospho-D-glucono-1,5-lactone + NADH + H(+) [RHEA:38215]
  D-glucosamine 6-phosphate + NADP(+) = 2-amino-2-deoxy-6-phospho-D-glucono-1,5-lactone + NADPH + 2 H(+) [RHEA:62088]
  D-glucose + NAD(+) = D-glucono-1,5-lactone + NADH + H(+) [RHEA:14293]
  D-galactose 6-phosphate + NADP(+) = 6-phospho-D-galactono-1,5-lactone + NADPH + H(+) [RHEA:62072]
  D-galactose 6-phosphate + NAD(+) = 6-phospho-D-galactono-1,5-lactone + NADH + H(+) [RHEA:62076]
  2-deoxy-D-glucose 6-phosphate + NAD(+) = 2-deoxy-6-phospho-D-glucono-1,5-lactone + NADH + H(+) [RHEA:62064]
  D-glucose 6-sulfate + NADP(+) = 6-sulfo-D-glucono-1,5-lactone + NADPH + H(+) [RHEA:62080]
  D-glucose + NADP(+) = D-glucono-1,5-lactone + NADPH + H(+) [RHEA:14405]
  2-deoxy-D-glucose 6-phosphate + NADP(+) = 2-deoxy-6-phospho-D-glucono-1,5-lactone + NADPH + H(+) [RHEA:62068]
Step 3 of 3: phosphogluconate dehydrogenase (NADP(+)-dependent, decarboxylating) (EC 1.1.1.44). Genes: PGD (AV530_011320, A0A1V4KNW5)
  6-phospho-D-gluconate + NADP(+) = D-ribulose 5-phosphate + CO2 + NADPH [RHEA:10116]

Not placed at a step:
Other members. Genes: RPIA (AV530_017140, A0A1V4JFG2)
